RNA processing > mRNA silencing > miRNA pathway > pri-miRNA recruitment factor (STV1)
Micromonas commoda, MapMan bin assignment (PLAZA 5.0)

Identifier: 16.9.2.3
Parent bin: RNA processing > mRNA silencing > miRNA pathway

Genes assigned to this bin (1):
- MCO13G546
